Organism: Corynebacterium deserti GIMN1.010. Proteins placed by automatic annotation (unreviewed entries).

Sub-pathway: L-threonine from L-aspartate
Step 1 of 5: aspartate kinase (EC 2.7.2.4). Genes: lysC (CDES_01365, A0A0M4CJV8)
  L-aspartate + ATP = 4-phospho-L-aspartate + ADP [RHEA:23776]
Step 2 of 5: aspartate-semialdehyde dehydrogenase (EC 1.2.1.11). Genes: asd (CDES_01370, A0A0M5II54)
  L-aspartate 4-semialdehyde + phosphate + NADP(+) = 4-phospho-L-aspartate + NADPH + H(+) [RHEA:24284]
Step 3 of 5: homoserine dehydrogenase (EC 1.1.1.3). Genes: hom (CDES_05790, A0A0M4CIW8)
  L-homoserine + NAD(+) = L-aspartate 4-semialdehyde + NADH + H(+) [RHEA:15757]
  L-homoserine + NADP(+) = L-aspartate 4-semialdehyde + NADPH + H(+) [RHEA:15761]
Step 4 of 5: homoserine kinase (EC 2.7.1.39). Genes: thrB (CDES_05795, A0A0M3Q9F7)
  L-homoserine + ATP = O-phospho-L-homoserine + ADP + H(+) [RHEA:13985]
Step 5 of 5: threonine synthase (EC 4.2.3.1). Genes: thrC (CDES_10060, A0A0M4CMR8)
  O-phospho-L-homoserine + H2O = L-threonine + phosphate [RHEA:10840]

Pathway: L-threonine biosynthesis (amino-acid biosynthesis) in Corynebacterium deserti GIMN1.010.
